Urea cycle in Drosophila mojavensis

Class: Nitrogen metabolism. Proteins placed by automatic annotation (unreviewed entries).

Sub-pathway: (N(omega)-L-arginino)succinate from L-aspartate and L-citrulline
Step 1 of 1: argininosuccinate synthase (EC 6.3.4.5). Genes: Dmoj\GI10264 (Dmoj_GI10264, B4KDF5)
  L-citrulline + L-aspartate + ATP = 2-(N(omega)-L-arginino)succinate + AMP + diphosphate + H(+) [RHEA:10932]

Sub-pathway: L-ornithine and urea from L-arginine
Step 1 of 1: arginase (EC 3.5.3.1). Genes: Dmoj\GI15160 (Dmoj_GI15160, B4L2T1)
  L-arginine + H2O = urea + L-ornithine [RHEA:20569]
